Pathway: ABC transporters - Streptomyces rapamycinicus
KEGG pathway src02010
Organism: Streptomyces rapamycinicus (Prokaryotes > Bacteria > Actinomycetota > Streptomyces)
Genes are placed on KEGG's reference pathway by orthology. The organism may not use every step.
Class: Environmental Information Processing > Membrane transport

The ATP-binding cassette (ABC) transporters form one of the largest known protein families, and are widespread in bacteria, archaea, and eukaryotes. They couple ATP hydrolysis to active transport of a wide variety of substrates such as ions, sugars, lipids, sterols, peptides, proteins, and drugs. The structure of a prokaryotic ABC transporter usually consists of three components; typically two integral membrane proteins each having six transmembrane segments, two peripheral proteins that bind and hydrolyze ATP, and a periplasmic (or lipoprotein) substrate-binding protein. Many of the genes for the three components form operons as in fact observed in many bacterial and archaeal genomes. On the other hand, in a typical eukaryotic ABC transporter, the membrane spanning protein and the ATP-binding protein are fused, forming a multi-domain protein with the membrane-spanning domain (MSD) and the nucleotide-binding domain (NBD).

[Interactions and regulation (reference wiring, genes placed by orthology)]
* Orthophosphate is linked to the complex of M271_22940 [pstB] + M271_22935 [pstA] + M271_22930 [pstC] + M271_22925 [pstS]/M271_16580 [pstS] (relation type not given).
* Teichoic acid is linked to the complex of M271_11250 [tagH] + M271_11255 [tagG] (relation type not given).
* Alkanesulfonate is linked to the complex of M271_02915 [ssuB] group (M271_02915 [ssuB], M271_45935 [ssuB], M271_13885 [ssuB], M271_47380 [ssuB]) + M271_48360 [ssuC] group (M271_48360 [ssuC], M271_45940 [ssuC], M271_13890 [ssuC], M271_47385 [ssuC]) + M271_42755 [ssuA] group (M271_42755 [ssuA], M271_45930 [ssuA], M271_47390 [ssuA], M271_13880 [ssuA]) (relation type not given).
* Oleandomycin is linked to the complex of M271_35115 [oleC4] + M271_35110 [oleC5] (relation type not given).
* Spermidine/Putrescine is linked to the complex of M271_15570 [potA]/M271_02015 [potA] + M271_15565 [potB] + M271_02020 [potC]/M271_15560 [potC] + M271_02025 [potD]/M271_15575 [potD] (relation type not given).
* Thiamine is linked to the complex of M271_15645 [thiQ] + M271_15650 [thiP] + M271_15655 [thiB] (relation type not given).
* Fe3+ is linked to the complex of M271_12420 [afuC] + M271_12415 [afuB] + M271_12425 [afuA] (relation type not given).
* Molybdate is linked to the complex of M271_24520 [modC] + M271_24525 [modB] + M271_24530 [modA] (relation type not given).
* L-Glutamate is linked to the complex of M271_15065 [gluA]/M271_13460 [gluA] + M271_15080 [gluD] + M271_15075 [gluC]/M271_13450 [gluC] + M271_15070 [gluB]/M271_13455 [gluB] (relation type not given).
* Maltose/Maltodextrin is linked to M271_27560 [msmX] (relation type not given).
* Betaine/Choline/L-Proline is linked to the complex of M271_28505 [proV]/M271_38620 [proV] + M271_38625 [proW]/M271_28510 [proW] + M271_28515 [proX]/M271_38625 [proW] (relation type not given).
* Betaine/Choline/L-Proline is linked to the complex of M271_29285 [opuA]/M271_27160 [opuA] + M271_29275 [opuBD] group (M271_29275 [opuBD], M271_29280 [opuBD], M271_27165 [opuBD], M271_27170 [opuBD]) + M271_29270 [opuC]/M271_27175 [opuC] (relation type not given).
* Galactose oligosaccharide/Cyclomaltodextrin/Maltodextrin is linked to the complex of M271_27560 [msmX] + M271_35255 [ganQ] + M271_35250 [ganP] + M271_35245 [cycB] (relation type not given).
* L-Valine/L-Leucine/L-Isoleucine is linked to the complex of M271_49395 [livF]/M271_36375 [livF] + M271_49390 [livG]/M271_36380 [livG] + M271_49385 [livH]/M271_36385 [livM] + M271_49385 [livH]/M271_36390 [livH] + M271_49380 [livK]/M271_36395 [livK]/M271_28195 [livK] (relation type not given).
* Melibiose/Raffinose/Isomaltotriose is linked to the complex of M271_27560 [msmX] + M271_29955 [msmG] group (M271_29955 [msmG], M271_07020 [msmG], M271_33125 [msmG], M271_01055 [msmG]) + M271_29960 [msmF] group (M271_29960 [msmF], M271_07025 [msmF], M271_33130 [msmF], M271_01060 [msmF]) + M271_29965 [msmE] group (M271_29965 [msmE], M271_07030 [msmE], M271_33135 [msmE], M271_01065 [msmE]) (relation type not given).
* Mannitol/D-Sorbitol is linked to the complex of M271_27560 [msmX] + M271_07065 [smoG] + M271_07060 [smoF] + M271_07055 [smoE] (relation type not given).
* D-Methionine is linked to the complex of M271_10635 [metN] + M271_10630 [metI] + M271_10625 [metQ] (relation type not given).
* Sucrose/Maltose/alpha,alpha-Trehalose is linked to the complex of M271_29845 [aglE]/M271_20705 [aglE]/M271_38885 [aglE] + M271_27560 [msmX] + M271_29835 [aglG]/M271_38895 [aglG] + M271_29840 [aglF]/M271_38890 [aglF] (relation type not given).
* Aldotetraouronic acid is linked to the complex of M271_15510 [lplC] + M271_15515 [lplB] + M271_15520 [lplA] (relation type not given).
* Oligopeptide is linked to the complex of M271_18380 [oppF]/M271_18415 [oppF]/M271_01415 [oppF] + dppD/M271_01410 [oppD] + M271_18370 [oppC]/M271_18425 [oppC]/M271_01405 [oppC] + M271_18365 [oppB]/M271_18430 [oppB]/M271_01400 [oppB] + M271_18360 [oppA]/M271_18435 [oppA]/M271_01395 [oppA] (relation type not given).
* alpha,alpha-Trehalose/Maltose is linked to the complex of M271_47605 [thuG] + M271_47600 [thuF] + M271_47595 [thuE] (relation type not given).
* N-Acetyl-D-glucosamine is linked to the complex of M271_14385 [ngcG] + M271_14390 [ngcF] + M271_14395 [ngcE] (relation type not given).
* Cellobiose is linked to the complex of M271_27560 [msmX] + M271_30945 [cebG]/M271_41850 [cebG] + M271_30950 [cebF]/M271_41855 [cebF] + M271_30955 [cebE]/M271_41860 [cebE] (relation type not given).
* alpha-1,5-L-Arabinobiose/alpha-1,5-L-Arabinotriose/alpha-1,5-L-Arabinotetraose is linked to M271_27560 [msmX] (relation type not given).
* Chitobiose is linked to the complex of M271_30090 [dasC]/M271_17695 [dasC] + M271_30085 [dasB]/M271_17700 [dasB] + M271_30080 [dasA]/M271_17705 [dasA] + M271_27560 [msmX] (relation type not given).
* Xylobiose is linked to the complex of M271_32940 [bxlG] + M271_32945 [bxlF] + M271_32950 [bxlE] (relation type not given).
* Coelichelin/Fe-enterobactin is linked to the complex of M271_20095 [desE]/M271_34180 [fagD]/M271_02275 [fagD] + M271_02290 [fepD]/M271_27975 [fepD]/M271_37385 [fepD] + M271_02280 [fepC]/M271_27965 [fepC]/M271_37395 [fepC] + M271_02285 [fepG]/M271_27970 [fepG]/M271_37390 [fepG] (relation type not given).
* D-Glucose/D-Mannose is linked to M271_27560 [msmX] (relation type not given).
* Adenosine/Inosine/Uridine is linked to the complex of M271_28840 [bmpA] + M271_28855 [nupC] + M271_28845 [nupA] + M271_28850 [nupB] (relation type not given).
* Zinc cation is linked to the complex of M271_32770 [znuC] + M271_32765 [znuB] + M271_32775 [znuA] (relation type not given).
* D-Xylose is linked to the complex of M271_14370 [xylG]/M271_12870 [xylG] + M271_14365 [xylH]/M271_12865 [xylH] + M271_14375 [xylF]/M271_12875 [xylF] (relation type not given).
* AI-2/D-Ribose/D-Xylose is linked to the complex of M271_01765 [rbsA] group (M271_01765 [rbsA], M271_42295 [rbsA], M271_12655 [rbsA], M271_31450 [rbsA], M271_41805 [rbsA]) + M271_31445 [rbsB] group (M271_31445 [rbsB], M271_42300 [rbsC], M271_12650 [rbsC], M271_41795 [rbsC], M271_01770 [rbsC]) + M271_01760 [rbsB] group (M271_01760 [rbsB], M271_42305 [rbsB], M271_44630 [rbsB], M271_19425 [rbsB], M271_12645 [rbsB], M271_38410 [rbsB], M271_31445 [rbsB]) (relation type not given).
* Cobalt ion is linked to the complex of M271_19825 [cbiQ] + M271_19830 [cbiM] + M271_19820 [cbiO] (relation type not given).
* Nickel is linked to the complex of M271_19825 [cbiQ] + M271_19830 [cbiM] + M271_19820 [cbiO] (relation type not given).
* Biotin is linked to M271_32025 [bioY] (relation type not given).
* D-Fructose is linked to the complex of M271_42405 [frcA] + M271_42400 [frcC] + M271_42395 [frcB] (relation type not given).
* D-Rhamnose is linked to the complex of M271_09310 [rhaT] + M271_09300 [rhaQ] + M271_09305 [rhaP] + M271_09295 [rhaS] (relation type not given).
* Biotin is linked to the complex of M271_34025 [ecfT] + M271_32025 [bioY] (relation type not given).

[Genes]
* M271_42755: hypothetical protein [K15553]
* M271_45930: bicyclomycin resistance protein [K15553]
* M271_47390: nitrate ABC transporter substrate-binding protein [K15553]
* M271_13880: sulfate ABC transporter substrate-binding protein [K15553]
* M271_48360: hypothetical protein [K15554]
* M271_45940: ABC transporter permease [K15554]
* M271_13890: sulfate ABC transporter permease [K15554]
* M271_47385: ABC transporter permease [K15554]
* M271_02915: hypothetical protein [K15555; EC 7.6.2.14]
* M271_45935: ATP-binding protein [K15555; EC 7.6.2.14]
* M271_13885: sulfate ABC transporter ATP-binding protein [K15555; EC 7.6.2.14]
* M271_47380: mannosyltransferase [K15555; EC 7.6.2.14]
* M271_24530: molybdate-binding protein [K02020]
* M271_24525: molybdate ABC transporter permease [K02018]
* M271_24520: ABC transporter ATP-binding protein [K02017; EC 7.3.2.5]
* M271_12425: hypothetical protein [K02012]
* M271_12415: hypothetical protein [K02011]
* M271_12420: hypothetical protein [K02010; EC 7.2.2.7]
* M271_15655: ABC transporter substrate-binding protein [K02064]
* M271_15650: iron ABC transporter permease [K02063]
* M271_15645: iron ABC transporter ATP-binding protein [K02062; EC 7.6.2.15]
* M271_02025: hypothetical protein [K11069]
* M271_15575: ABC transporter substrate-binding protein [K11069]
* M271_02020: hypothetical protein [K11070]
* M271_15560: ABC transporter permease [K11070]
* M271_15565: ABC transporter permease [K11071]
* M271_15570: spermidine/putrescine ABC transporter ATP-binding protein [K11072; EC 7.6.2.11]
* M271_02015: spermidine/putrescine ABC transporter ATP-binding protein [K11072; EC 7.6.2.11]
* M271_28515: glycine betaine-binding lipoprotein [K02002]
* M271_38625: glycine/betaine ABC transporter permease [K02001, K02002]
* M271_28510: glycine/betaine ABC transporter permease [K02001]
* M271_28505: glycine/betaine ABC transporter ATP-binding protein [K02000; EC 7.6.2.9]
* M271_38620: glycine/betaine ABC transporter ATP-binding protein [K02000; EC 7.6.2.9]
* M271_29270: ABC transporter substrate-binding protein [K05845]
* M271_27175: amino acid ABC transporter substrate-binding protein [K05845]
* M271_29275: ABC transporter permease [K05846]
* M271_29280: ABC transporter permease [K05846]
* M271_27165: ABC transporter permease [K05846]
* M271_27170: ABC transporter permease [K05846]
* M271_29285: glycine/betaine ABC transporter ATPase [K05847; EC 7.6.2.9]
* M271_27160: ABC transporter ATP-binding protein [K05847; EC 7.6.2.9]
* M271_27560: sugar ABC transporter ATP-binding protein [K10112; EC 7.5.2.-]
* M271_35245: sugar ABC transporter substrate-binding protein [K15770]
* M271_35250: ABC transporter permease [K15771]
* M271_35255: ABC transporter permease [K15772]
* M271_29965: sugar ABC transporter substrate-binding protein [K10117]
* M271_07030: sugar ABC transporter substrate-binding protein [K10117]
* M271_33135: hypothetical protein [K10117]
* M271_01065: sugar ABC transporter substrate-binding protein [K10117]
* M271_29960: ABC transporter permease [K10118]
* M271_07025: sugar ABC transporter permease [K10118]
* M271_33130: sugar ABC transporter permease [K10118]
* M271_01060: ABC transporter [K10118]
* M271_29955: ABC transporter permease [K10119]
* M271_07020: sugar ABC transporter permease [K10119]
* M271_33125: sugar ABC transporter permease [K10119]
* M271_01055: ABC transporter permease [K10119]
* M271_07055: sugar ABC transporter substrate-binding protein [K10227]
* M271_07060: sugar ABC transporter permease [K10228]
* M271_07065: mannitol ABC transporter permease [K10229]
* M271_29845: sugar ABC transporter substrate-binding protein [K10232]
* M271_20705: ABC transporter substrate-binding protein [K10232]
* M271_38885: hypothetical protein [K10232]
* M271_29840: ABC transporter permease [K10233]
* M271_38890: hypothetical protein [K10233]
* M271_29835: sugar ABC transporter permease [K10234]
* M271_38895: hypothetical protein [K10234]
* M271_15520: hypothetical protein [K17318]
* M271_15515: sugar ABC transporter ATPase [K17319]
* M271_15510: ABC transporter permease [K17320]
* M271_47595: hypothetical protein [K10236]
* M271_47600: ABC transporter permease [K10237]
* M271_47605: sugar ABC transporter [K10238]
* M271_14395: ABC transporter substrate-binding protein [K10200]
* M271_14390: ABC transporter permease [K10201]
* M271_14385: sugar ABC transporter permease [K10202]
* M271_30955: sugar-binding protein [K10240]
* M271_41860: hypothetical protein [K10240]
* M271_30950: ABC transporter permease [K10241]
* M271_41855: hypothetical protein [K10241]
* M271_30945: sugar ABC transporter permease [K10242]
* M271_41850: sugar ABC transporter permease [K10242]
* M271_30080: ABC transporter substrate-binding protein [K17329]
* M271_17705: sugar transporter [K17329]
* M271_30085: sugar transporter [K17330]
* M271_17700: sugar ABC transporter permease [K17330]
* M271_30090: sugar ABC transporter permease [K17331]
* M271_17695: sugar ABC transporter permease [K17331]
* M271_32950: sugar-binding protein [K17326]
* M271_32945: ABC transporter [K17327]
* M271_32940: ABC transporter permease [K17328]
* M271_33300: sugar ABC transporter substrate-binding protein [K10546]
* M271_33290: ABC transporter permease [K10547]
* M271_33295: xylose ABC transporter ATP-binding protein [K10548; EC 7.5.2.-]
* M271_28840: ABC transporter substrate-binding protein [K07335]
* M271_28850: sugar ABC transporter permease [K23535]
* M271_28855: ABC transporter permease [K23536]
* M271_28845: sugar ABC transporter ATPase [K23537]
* M271_01760: hypothetical protein [K10439]
* M271_42305: hypothetical protein [K10439]
* M271_44630: ABC transporter substrate-binding protein [K10439]
* M271_19425: sugar ABC transporter substrate-binding protein [K10439]
* M271_12645: sugar ABC transporter substrate-binding protein [K10439]
* M271_38410: ABC transporter substrate-binding protein [K10439]
* M271_31445: transporter [K10439, K10440]
* M271_42300: hypothetical protein [K10440]
* M271_12650: ABC transporter [K10440]
* M271_41795: hypothetical protein [K10440]
* M271_01770: hypothetical protein [K10440]
* M271_01765: ABC transporter ATP-binding protein [K10441; EC 7.5.2.7]
* M271_42295: hypothetical protein [K10441; EC 7.5.2.7]
* M271_12655: sugar ABC transporter ATPase [K10441; EC 7.5.2.7]
* M271_31450: D-ribose transporter ATP binding protein [K10441; EC 7.5.2.7]
* M271_41805: ABC transporter permease [K10441; EC 7.5.2.7]
* M271_31435: ribose pyranase [K06726; EC 5.4.99.62]
* M271_14375: ABC transporter substrate-binding protein [K10543]
* M271_12875: hypothetical protein [K10543]
* M271_14365: ABC transporter permease [K10544]
* M271_12865: ABC transporter permease [K10544]
* M271_14370: sugar ABC transporter ATP-binding protein [K10545; EC 7.5.2.10]
* M271_12870: sugar ABC transporter ATP-binding protein [K10545; EC 7.5.2.10]
* M271_42395: hypothetical protein [K10552]
* M271_42400: hypothetical protein [K10553]
* M271_42405: hypothetical protein [K10554]
* M271_09295: sugar ABC transporter substrate-binding protein [K10559]
* M271_09305: ATPase [K10560]
* M271_09300: ATPase [K10561]
* M271_09310: D-ribose transporter ATP binding protein [K10562; EC 7.5.2.-]
* M271_22925: phosphate ABC transporter substrate-binding protein [K02040]
* M271_16580: phosphate ABC transporter substrate-binding protein [K02040]
* M271_22930: phosphate ABC transporter permease [K02037]
* M271_22935: phosphate ABC transporter permease [K02038]
* M271_22940: phosphate ABC transporter ATP-binding protein [K02036; EC 7.3.2.1]
* M271_15070: ABC transporter substrate-binding protein [K10005]
* M271_13455: ABC transporter substrate-binding protein [K10005]
* M271_15075: amino acid ABC transporter permease [K10006]
* M271_13450: amino acid ABC transporter permease [K10006]
* M271_15080: amino acid ABC transporter permease [K10007]
* M271_15065: ABC transporter [K10008; EC 7.4.2.1]
* M271_13460: ABC transporter [K10008; EC 7.4.2.1]
* M271_49380: hypothetical protein [K01999]
* M271_36395: branched-chain amino acid ABC transporter substrate-binding protein [K01999]
* M271_28195: hypothetical protein [K01999]
* M271_49385: hypothetical protein [K01997, K01998]
* M271_36390: ABC transporter permease [K01997]
* M271_36385: branched-chain amino acid ABC transporter permease [K01998]
* M271_49390: hypothetical protein [K01995]
* M271_36380: branched-chain amino acid ABC transporter ATP-binding protein [K01995]
* M271_49395: hypothetical protein [K01996]
* M271_36375: amino acid ABC transporter ATPase [K01996]
* M271_10625: ABC transporter substrate-binding protein [K02073]
* M271_10630: ABC transporter permease [K02072]
* M271_10635: ABC transporter [K02071]
* M271_18360: peptide ABC transporter substrate-binding protein [K15580]
* M271_18435: peptide ABC transporter substrate-binding protein [K15580]
* M271_01395: hypothetical protein [K15580]
* M271_18365: ABC transporter permease [K15581]
* M271_18430: ABC transporter permease [K15581]
* M271_01400: hypothetical protein [K15581]
* M271_18370: peptide ABC transporter permease [K15582]
* M271_18425: peptide ABC transporter permease [K15582]
* M271_01405: hypothetical protein [K15582]
* dppD (M271_18375): peptide ABC transporter ATP-binding protein [K15583]
* dppD (M271_18420): peptide ABC transporter ATP-binding protein [K15583]
* M271_01410: hypothetical protein [K15583]
* M271_18380: peptide ABC transporter ATP-binding protein [K10823]
* M271_18415: peptide ABC transporter ATP-binding protein [K10823]
* M271_01415: hypothetical protein [K10823]
* M271_20095: ABC transporter substrate-binding protein [K25287]
* M271_34180: ABC transporter substrate-binding protein [K25286]
* M271_02275: iron siderophore-binding protein [K25286]
* M271_02290: iron ABC transporter permease [K23186]
* M271_27975: iron ABC transporter permease [K23186]
* M271_37385: iron ABC transporter permease [K23186]
* M271_02285: iron ABC transporter [K23187]
* M271_27970: iron ABC transporter [K23187]
* M271_37390: ABC transporter permease [K23187]
* M271_02280: iron-enterobactin transporter ATP-binding protein [K23188; EC 7.2.2.17, 7.2.2.-]
* M271_27965: iron-enterobactin transporter ATP-binding protein [K23188; EC 7.2.2.17, 7.2.2.-]
* M271_37395: ABC transporter [K23188; EC 7.2.2.17, 7.2.2.-]
* M271_32775: ABC transporter substrate-binding protein [K09815]
* M271_32765: ABC transporter [K09816]
* M271_32770: ABC transporter [K09817; EC 7.2.2.20]
* M271_19830: cobalt ABC transporter [K02007]
* M271_19825: cobalt ABC transporter permease [K02008]
* M271_19820: cobalt ABC transporter ATP-binding protein [K02006]
* M271_32025: biotin biosynthesis protein BioY [K03523]
* M271_34025: cobalt ABC transporter permease [K16785]
* M271_11255: ABC transporter [K09692]
* M271_11250: techoic acid ABC transporter ATP-binding protein [K09693; EC 7.5.2.4]
* M271_35110: ABC transporter [K18233]
* M271_35115: ABC transporter [K18232]
* M271_29890: cell division protein FtsX [K09811]
* M271_29885: cell division protein FtsE [K09812]
* M271_09940: hypothetical protein [K14698; EC 7.-.-.-]
* M271_09935: hypothetical protein [K14699; EC 7.-.-.-]
* M271_22775: multidrug ABC transporter ATP-binding protein [K18887]
* M271_22770: multidrug ABC transporter ATP-binding protein [K18888]
* M271_25455: hypothetical protein [K16014]
* M271_14935: ABC transporter ATP-binding protein [K18230]

[Compounds on the reference map, across all species]
Orthophosphate; L-Glutamate; D-Glucose; Heme; Manganese; Glycine; Zinc cation; L-Alanine; L-Lysine; L-Aspartate; Glutathione; Sulfate; L-Arginine; L-Glutamine; L-Serine; Copper; L-Ornithine; L-Phenylalanine; Urea; Nitrite; Sucrose; sn-Glycerol 3-phosphate; D-Fructose; Oligopeptide; Dipeptide; Choline; Glycerol; Biotin; D-Ribose; L-Leucine; Putrescine; L-Histidine; myo-Inositol; N-Acetyl-D-glucosamine; L-Proline; L-Amino acid; D-Mannose; Cobalt ion; D-Xylose; L-Valine; Cellobiose; L-Threonine; Maltose; Adenosine; Lactose; Nitrate; Taurine; Riboflavin; L-Arabinose; HCO3-; Nickel; Inosine; Uridine; Spermidine; Thiosulfate; Deoxyguanosine; D-Galacturonate; Lipopolysaccharide; Thiamine; Xylitol; Guanosine; Mannitol; L-Isoleucine; 5-Aminolevulinate; Pectate; Cytidine; Carnitine; L-Cystine; Raffinose; Erythritol; Deoxyuridine; Deoxyadenosine; Betaine; D-Sorbitol; D-Methionine; Phospholipid; Deoxycytidine; Choline sulfate; Cyclomaltodextrin; alpha,alpha-Trehalose; Orthophosphoric monoester; Hydroxyproline; Inositol 1-phosphate; 4-Trimethylammoniobutanoate; 4-Amino-5-hydroxymethyl-2-methylpyrimidine; Sodium cation; Cyanate; D-Allose; Phthalate; Xylobiose; Bacitracin; Chitobiose; Nopaline; D-Rhamnose; Xanthosine; Lipoprotein; Maltotriose; Maltodextrin; Oleandomycin; Isomaltotriose; Digalacturonate; 2-Aminoethylphosphonate; Galactose oligosaccharide; Methyl beta-D-galactoside; (E)-4-(Trimethylammonio)but-2-enoate; Octopine; Ciprofloxacin; Melibiose; Deoxyinosine; Vitamin B12; Fe(III)hydroxamate; Fe(III)dicitrate; Fe-enterobactin; Molybdate; Norfloxacin; Capsular polysaccharide; Lipo-oligosaccharide; Teichoic acid; Hemine; Sparfloxacin; Moxifloxacin; Polymyxin B; Colistin sulfate; Fe2+; Fe3+; Alkanesulfonate; Coelichelin; AI-2; Mannopine; Nickel(2+); N-Formyl-4-amino-5-aminomethyl-2-methylpyrimidine; alpha-1,5-L-Arabinobiose; alpha-1,5-L-Arabinotriose; alpha-1,5-L-Arabinotetraose; Aldotetraouronic acid; Tungstate; D-Galactofuranose; S-Methyl-L-cysteine; Maltotetraose
